Organism: Aneurinibacillus danicus. Proteins placed by automatic annotation (unreviewed entries).

Member: pyridoxal 5'-phosphate synthase (glutamine hydrolyzing) (EC 4.3.3.6). Genes: pdxS (ADA01nite_32030, A0A511VDT4)
  aldehydo-D-ribose 5-phosphate + D-glyceraldehyde 3-phosphate + L-glutamine = pyridoxal 5'-phosphate + L-glutamate + phosphate + 3 H2O + H(+) [RHEA:31507]
Member: pyridoxal 5'-phosphate synthase (glutamine hydrolyzing) (EC 4.3.3.6); glutaminase (EC 3.5.1.2). Genes: pdxT (ADA01nite_32040, A0A511V9Z5)
  aldehydo-D-ribose 5-phosphate + D-glyceraldehyde 3-phosphate + L-glutamine = pyridoxal 5'-phosphate + L-glutamate + phosphate + 3 H2O + H(+) [RHEA:31507]
  L-glutamine + H2O = L-glutamate + NH4(+) [RHEA:15889]

Pathway: pyridoxal 5'-phosphate biosynthesis (cofactor biosynthesis) in Aneurinibacillus danicus.
